One subsystem of 1354300.3 (emmamglass/ProbioticsAndWomensHealth), a genome-scale metabolic model of Peptoniphilus mikwangii: 6 reactions and 8 genes.
The model file names no subsystems; reactions are grouped by the subsystem or pathway that their identifiers have in BiGG, VMH, KEGG or MetaCyc, so a group may be only a fragment of its pathway.
The model names genes by KEGG entries, such as lng:BSQ50_04390. These are probably homologs, not this organism's own genes.

1. 2-Oxobutanoate formate lyase, EC 2.3.1.-, 2.3.1.54
   2-Oxobutyrate + CoA <=> Propionyl-CoA + Formate  (cytosol)
   Genes: lng:BSQ50_04390 or cst:CLOST_2391

2. PTAALT-RXN, EC 2.3.1.-, 2.3.1.222, 2.3.1.8
   Phosphate + Propionyl-CoA <=> CoA + Propionyl phosphate  (cytosol)
   Genes: ped:ING2D1G_1166

3. ATP:propanoate phosphotransferase, EC 2.7.2.1, 2.7.2.15
   Propionate + ATP <=> Propionyl phosphate + ADP  (cytosol)
   Genes: achr:C2U31_11105 or ped:ING2D1G_0664

4. Propionyladenylate:Coa Propionyltransferase, EC 6.2.1.1, 6.2.1.17
   CoA + Propionyladenylate <=> AMP + H+ + Propionyl-CoA  (cytosol)
   Genes: mhd:Marky_1817

5. Lactoyl-CoA hydro-lyase, EC 4.2.1.54
   Lactoyl-CoA <=> Acrylyl-CoA + H2O  (cytosol)
   Genes: cbn:CbC4_1682 or meg:DKB62_04095

6. ATP:propanoate adenyltransferase, EC 6.2.1.1, 6.2.1.17
   ATP + Propionate => Propionyladenylate + PPi  (cytosol)
   Genes: mhd:Marky_1817

Subsystem: Propanoate metabolism